tRNA modification in Komagataeibacter xylinus E25

Genome GCF_000550765.1 (Alphaproteobacteria); 34 of 67 orthologous groups present.

- DusA, tRNA-dihydrouridine synthase (COG0042; EC 1.3.1.91): H845_RS02065 (WP_025437480.1, 353 aa)
  (1) 5,6-dihydrouridine(20) in tRNA + NADP(+) = uridine(20) in tRNA + NADPH + H(+). (2) 5,6-dihydrouridine(20) in tRNA + NAD(+) = uridine(20) in tRNA + NADH + H(+)
- MiaB, tRNA A37 methylthiotransferase MiaB (COG0621; EC 2.8.4.3): H845_RS01930 (WP_025437455.1, 415 aa), H845_RS08680 (WP_244151024.1, 466 aa)
  N(6)-dimethylallyladenosine(37) in tRNA + (sulfur carrier)-SH + AH2 + 2 S-adenosyl-L-methionine = 2-methylsulfanyl-N(6)-dimethylallyladenosine(37) in tRNA + (sulfur carrier)-H + 5'-deoxyadenosine + L-methionine + A + S-adenosyl-L-homocysteine + 2 H(+)
- TsaB, tRNA A37 threonylcarbamoyladenosine modification protein TsaB (COG1214): H845_RS14710 (WP_025439754.1, 237 aa)
- TsaC, tRNA A37 threonylcarbamoyladenosine synthetase subunit TsaC/SUA5/YrdC (COG0009; EC 2.7.7.87): H845_RS10450 (WP_025439011.1, 324 aa)
  L-threonine + hydrogencarbonate + ATP = L-threonylcarbamoyladenylate + diphosphate + H2O
- TsaD, tRNA A37 threonylcarbamoyltransferase TsaD (COG0533; EC 2.3.1.234): H845_RS02835 (WP_025437624.1, 367 aa)
  L-threonylcarbamoyladenylate + adenosine(37) in tRNA = N(6)-L-threonylcarbamoyladenosine(37) in tRNA + AMP + H(+)
- TsaE, tRNA A37 threonylcarbamoyladenosine biosynthesis protein TsaE (COG0802): H845_RS12990 (WP_025439461.1, 157 aa)
- TrmB, tRNA G46 N7-methylase TrmB (COG0220; EC 2.1.1.33): H845_RS15280 (WP_025439854.1, 234 aa)
  guanosine(46) in tRNA + S-adenosyl-L-methionine = N(7)-methylguanosine(46) in tRNA + S-adenosyl-L-homocysteine
- TrmD, tRNA G37 N-methylase TrmD (COG0336; EC 2.1.1.228): H845_RS10135 (WP_025438952.1, 248 aa)
  guanosine(37) in tRNA + S-adenosyl-L-methionine = N(1)-methylguanosine(37) in tRNA + S-adenosyl-L-homocysteine + H(+)
- MnmA, tRNA U34 2-thiouridine synthase MnmA/TrmU, contains the PP-loop ATPase domain (COG0482; EC 2.8.1.13): H845_RS01635 (WP_025437400.1, 369 aa)
  S-sulfanyl-L-cysteinyl-[protein] + uridine(34) in tRNA + AH2 + ATP = 2-thiouridine(34) in tRNA + L-cysteinyl-[protein] + A + AMP + diphosphate + H(+)
- MnmE, tRNA U34 5-carboxymethylaminomethyl modifying GTPase MnmE/TrmE (COG0486): H845_RS15155 (WP_051459930.1, 444 aa)
- MnmG, tRNA U34 5-carboxymethylaminomethyl modifying enzyme MnmG/GidA (COG0445): H845_RS15150 (WP_025439831.1, 623 aa)
- QueA, S-adenosylmethionine:tRNA-ribosyltransferase-isomerase (queuine synthetase) (COG0809; EC 2.4.99.17): H845_RS14260 (WP_025439669.1, 352 aa)
  7-aminomethyl-7-carbaguanosine(34) in tRNA + S-adenosyl-L-methionine = epoxyqueuosine(34) in tRNA + adenine + L-methionine + 2 H(+)
- QueC, 7-cyano-7-deazaguanine synthase (queuosine biosynthesis) (COG0603; EC 6.3.4.20): H845_RS04350 (WP_025437906.1, 245 aa)
  7-carboxy-7-carbaguanine + NH4(+) + 2 ATP = 7-cyano-7-carbaguanine + 2 AMP + 2 diphosphate + 2 H(+)
- QueD, 6-pyruvoyl-tetrahydropterin synthase (COG0720; EC 4.1.2.50): H845_RS04345 (WP_025437905.1, 175 aa)
  7,8-dihydroneopterin 3'-triphosphate + H2O = 6-carboxy-5,6,7,8-tetrahydropterin + triphosphate + acetaldehyde + 2 H(+)
- QueE, 7-carboxy-7-deazaguanine synthase NrdG/QueE (COG0602; EC:4.3.99.3): H845_RS04355 (WP_025437907.1, 211 aa)
  6-carboxy-5,6,7,8-tetrahydropterin + H(+) = 7-carboxy-7-carbaguanine + NH4(+)
- QueFC, NADPH-dependent 7-cyano-7-deazaguanine reductase QueF, C-terminal domain (COG0780; EC 1.7.1.13): H845_RS13035 (WP_025439470.1, 159 aa)
  7-aminomethyl-7-carbaguanine + 2 NADP(+) = 7-cyano-7-carbaguanine + 2 NADPH + 3 H(+)
- QueG, Epoxyqueuosine reductase QueG (queuosine biosynthesis) (COG1600; EC 1.17.99.6): H845_RS14250 (WP_025439667.1, 358 aa)
  epoxyqueuosine(34) in tRNA + AH2 = queuosine(34) in tRNA + A + H2O
- Gcd14, tRNA A58 N-methylase Trm61 (COG2519; EC 2.1.1.220): H845_RS18750 (WP_081749460.1, 324 aa)
  adenosine(58) in tRNA + S-adenosyl-L-methionine = N(1)-methyladenosine(58) in tRNA + S-adenosyl-L-homocysteine + H(+)
- SpoU, tRNA G18 (ribose-2'-O)-methylase SpoU (COG0566; EC 2.1.1.34): H845_RS01210 (WP_157699277.1, 259 aa)
  guanosine(18) in tRNA + S-adenosyl-L-methionine = 2'-O-methylguanosine(18) in tRNA + S-adenosyl-L-homocysteine + H(+)
- TadA, tRNA(Arg) A34 adenosine deaminase TadA (COG0590; EC 3.5.4.33): H845_RS01410 (WP_025437361.1, 172 aa), H845_RS15090 (WP_025439821.1, 157 aa)
  adenosine(34) in tRNA + H2O + H(+) = inosine(34) in tRNA + NH4(+)
- RluF, tRNA(Tyr)-35 pseudouridylate synthase RluF (COG1187): H845_RS15120 (WP_025439826.1, 255 aa)
- Tgt, Queuine/archaeosine tRNA-ribosyltransferase (COG0343; EC 2.4.2.29): H845_RS14255 (WP_025439668.1, 386 aa)
  7-aminomethyl-7-carbaguanine + guanosine(34) in tRNA = 7-aminomethyl-7-carbaguanosine(34) in tRNA + guanine
- TilS, tRNA(Ile)-lysidine synthase TilS/MesJ or tRNA-C32 2-thiocytidine synthase TtcA (COG0037; EC 6.3.4.19;EC 2.8.1.-): H845_RS12650 (WP_025439398.1, 424 aa)
  cytidine(34) in tRNA(Ile2) + L-lysine + ATP = lysidine(34) in tRNA(Ile2) + AMP + diphosphate + H(+)
- Trm4, tRNA-C34 or C48 C5-methylase Trm4/Trm9 (COG0144; EC:2.1.1.229;EC 2.1.1.-): H845_RS01570 (WP_025437390.1, 444 aa), H845_RS08815 (WP_025438722.1, 431 aa)
  5-(carboxymethyl)uridine(34) in tRNA + S-adenosyl-L-methionine = 5-(2-methoxy-2-oxoethyl)uridine(34) in tRNA + S-adenosyl-L-homocysteine
- Trm7, tRNA-C32/G34 (ribose-2'-O)-methylase Trm7 (COG0293; EC 2.1.1.205): H845_RS08585 (WP_025438676.1, 254 aa)
  cytidine(32)/guanosine(34) in tRNA + 2 S-adenosyl-L-methionine = 2'-O-methylcytidine(32)/2'-O-methylguanosine(34) in tRNA + 2 S-adenosyl-L-homocysteine + 2 H(+)
- TrmA, tRNA/tmRNA/rRNA uracil-C5-methylase, TrmA/RlmC/RlmD family (COG2265; EC 2.1.1.35;EC 2.1.1.189;EC 2.1.1.190): H845_RS09955 (WP_025438920.1, 424 aa)
  uridine(54) in tRNA + S-adenosyl-L-methionine = 5-methyluridine(54) in tRNA + S-adenosyl-L-homocysteine + H(+); uridine(747) in 23S rRNA + S-adenosyl-L-methionine = 5-methyluridine(747) in 23S rRNA + S-adenosyl-L-homocysteine + H(+); uridine(1939) in 23S rRNA + S-adenosyl-L-methionine = 5-methyluridine(1939) in 23S rRNA + S-adenosyl-L-homocysteine + H(+)
- TrmJ, tRNA-C32,U32 (ribose-2'-O)-methylase TrmJ or a related methyltransferase (COG0565; EC 2.1.1.200): H845_RS02345 (WP_025437531.1, 258 aa)
  (1) cytidine(32) in tRNA + S-adenosyl-L-methionine = 2'-O-methylcytidine(32) in tRNA + S-adenosyl-L-homocysteine + H(+). (2) uridine(32) in tRNA + S-adenosyl-L-methionine = 2'-O-methyluridine(32) in tRNA + S-adenosyl-L-homocysteine + H(+)
- Dcm, tRNA-C38 C5-methylase DNMT2/TRDMT1 (COG0270; EC 2.1.1.204): H845_RS00685 (WP_025437227.1, 318 aa), H845_RS18690 (WP_081749440.1, 439 aa), H845_RS18835 (WP_025439935.1, 485 aa)
  cytidine(38) in tRNA + S-adenosyl-L-methionine = 5-methylcytidine(38) in tRNA + S-adenosyl-L-homocysteine + H(+)
- CmoM, tRNA-U34 5-carboxymethoxyuridine methylase CmoM (COG2227; EC:2.1.1.-): H845_RS08150 (WP_025438595.1, 249 aa)
- TapT, tRNA-U47 aminocarboxypropyltransferase TapT (COG1187; EC:2.5.1.25): H845_RS15120 (WP_025439826.1, 255 aa)
  a uridine in tRNA + S-adenosyl-L-methionine = a 3-[(3S)-3-amino-3-carboxypropyl]uridine in tRNA + S-methyl-5'-thioadenosine + H(+)
- TrmN6, tRNA1(Val) A37 N6-methylase TrmN6 (COG4123; EC 2.1.1.223): H845_RS08755 (WP_025438710.1, 250 aa)
  adenosine(37) in tRNA1(Val) + S-adenosyl-L-methionine = N(6)-methyladenosine(37) in tRNA1(Val) + S-adenosyl-L-homocysteine + H(+)
- TrmR, tRNA 5-hydroxyU34 O-methylase TrmR/YrrM (COG4122; EC 2.1.1.-): H845_RS03410 (WP_025437727.1, 204 aa), H845_RS03560 (WP_025437759.1, 184 aa), H845_RS11970 (WP_025439278.1, 223 aa)
- TruA, tRNA-U38,U39,U40 pseudouridine synthase TruA (COG0101; EC 5.4.99.12): H845_RS02655 (WP_176642214.1, 250 aa)
  uridine(38/39/40) in tRNA = pseudouridine(38/39/40) in tRNA
- TruB, tRNA-U55 pseudouridine synthase TruB (COG0130; EC 5.4.99.25): H845_RS14825 (WP_025439774.1, 306 aa)
  uridine(55) in tRNA = pseudouridine(55) in tRNA
Not found in this genome: MiaA (COG0324), MiaE (COG4445), TcdA (COG1179), Bud32 (COG3642), Pcc1 (COG2892), Trm11 (COG1041), MnmC (COG4121), PcnB (COG0617), CCA1 (COG1746), Cgi121 (COG1617), Pus10 (COG1258), SEN2 (COG1676), SelU (COG2603), Tan1 (COG1818), Thg1 (COG4021), TiaS (COG1571), TmcA (COG1444), TmcAL (COG1323), Trl1 (COG5324), Trm5 (COG2520), TrmFO (COG1206), CmoB (COG0500), TrmK (COG2384), TrmL (COG0219), TrmO (COG1720), TrmY (COG1901), Trm1 (COG1867), Trm10 (COG2419), Trm14 (COG0116), TruD (COG0585), Tyw1 (COG0731), Tyw3 (COG1590),  (COG2117)
